Solute transport > carrier-mediated transport > CDF superfamily > CaCA family > cation exchanger (NCL/EF-CAX)
Durio zibethinus, MapMan bin assignment (PLAZA 5.0)

Identifier: 24.2.9.1.4
Parent bin: Solute transport > carrier-mediated transport > CDF superfamily > CaCA family

Genes assigned to this bin (5):
- Duzib264G0320
- Duzib213G0448
- Duzib235G0908
- Duzib268G0640
- Duzib268G1342
